A KEGG organism pathway
Organism: Phasianus colchicus (Ring-necked pheasant) (Eukaryotes > Animals > Birds > Galliformes)
Derived from the reference map by orthology, which does not show that the pathway is active here.

Reaction sequence 1:
(1) L-Methionine => S-Adenosyl-L-methionine. Orthophosphate + Diphosphate + S-Adenosyl-L-methionine <=> ATP + L-Methionine + H2O (R00177, EC 2.5.1.6). Catalysed by S-adenosylmethionine synthetase: MAT2A (116231298), MAT2B (116231996), MAT1A (116234728), 116239303.
(2) S-Adenosyl-L-methionine => S-Adenosyl-L-homocysteine. S-Adenosyl-L-methionine + DNA cytosine <=> S-Adenosyl-L-homocysteine + 5-Methylcytosine in DNA (R04858, EC 2.1.1.37). Catalysed by DNA (cytosine-5)-methyltransferase 1: DNMT1 (116240323); DNA (cytosine-5)-methyltransferase 3: DNMT3A (116230682); DNA (cytosine-5)-methyltransferase 3B: DNMT3B (116225873).
(3) S-Adenosyl-L-homocysteine => L-Homocysteine. S-Adenosyl-L-homocysteine + H2O <=> Adenosine + L-Homocysteine (R00192, EC 3.13.2.1). Catalysed by adenosylhomocysteinase: AHCYL2 (116236442), AHCY (116236850), AHCYL1 (116236949).
(4) L-Serine + L-Homocysteine => L-Cystathionine. L-Serine + L-Homocysteine <=> L-Cystathionine + H2O (R01290, EC 4.2.1.22). Catalysed by cystathionine beta-synthase: 116229833, CBS (116229886).

Reaction sequence 2 (genes listed for only part of it):
(1) L-Methionine => S-Adenosyl-L-methionine. Reaction R00177 (MAT2A, MAT2B, MAT1A, 116239303), as in step 1 of reaction sequence 1.
(2) S-Adenosyl-L-methionine => S-Adenosylmethioninamine. S-Adenosyl-L-methionine + H+ <=> S-Adenosylmethioninamine + CO2 (R00178, EC 4.1.1.50). Catalysed by S-adenosylmethionine decarboxylase: AMD1 (116240436).
(3) S-Adenosylmethioninamine => 5'-Methylthioadenosine. S-Adenosylmethioninamine + Putrescine <=> 5'-Methylthioadenosine + Spermidine (R01920, EC 2.5.1.16). Catalysed by spermidine synthase: SRM (116242635).
(4) 5'-Methylthioadenosine => 5-Methylthio-D-ribose. Reaction R01401. No gene is listed for this step.
(5) 5-Methylthio-D-ribose => S-Methyl-5-thio-D-ribose 1-phosphate. Reaction R04143. No gene is listed for this step.
* Alternative to steps 4-5: 5'-Methylthioadenosine => S-Methyl-5-thio-D-ribose 1-phosphate. 5'-Methylthioadenosine + Orthophosphate <=> Adenine + S-Methyl-5-thio-D-ribose 1-phosphate (R01402, EC 2.4.2.28). Catalysed by 5'-methylthioadenosine phosphorylase: MTAP (116239732); purine-nucleoside/S-methyl-5'-thioadenosine phosphorylase / adenosine deaminase: LACC1 (116244166).
(6) S-Methyl-5-thio-D-ribose 1-phosphate => S-Methyl-5-thio-D-ribulose 1-phosphate. Reaction R04420. No gene is listed for this step.
(7) S-Methyl-5-thio-D-ribulose 1-phosphate => 2,3-Diketo-5-methylthiopentyl-1-phosphate. S-Methyl-5-thio-D-ribulose 1-phosphate <=> 2,3-Diketo-5-methylthiopentyl-1-phosphate + H2O (R07392, EC 4.2.1.109). Catalysed by methylthioribulose-1-phosphate dehydratase: APIP (116229107).
(8) 2,3-Diketo-5-methylthiopentyl-1-phosphate => 2-Hydroxy-3-keto-5-methylthiopentenyl-1-phosphate. Reaction R07393. No gene is listed for this step.
(9) 2-Hydroxy-3-keto-5-methylthiopentenyl-1-phosphate => 1,2-Dihydroxy-5-(methylthio)pent-1-en-3-one. Reaction R07394. No gene is listed for this step.
* Alternative to steps 8-9: 2,3-Diketo-5-methylthiopentyl-1-phosphate => 1,2-Dihydroxy-5-(methylthio)pent-1-en-3-one. 2,3-Diketo-5-methylthiopentyl-1-phosphate + H2O <=> 1,2-Dihydroxy-5-(methylthio)pent-1-en-3-one + Orthophosphate (R07395, EC 3.1.3.77). Catalysed by enolase-phosphatase E1: ENOPH1 (116231110).
(10) 1,2-Dihydroxy-5-(methylthio)pent-1-en-3-one => 4-Methylthio-2-oxobutanoic acid. 1,2-Dihydroxy-5-(methylthio)pent-1-en-3-one + Oxygen <=> 4-Methylthio-2-oxobutanoic acid + Formate (R07364, EC 1.13.11.54). Catalysed by 1,2-dihydroxy-3-keto-5-methylthiopentene dioxygenase: ADI1 (116240583).
(11) 4-Methylthio-2-oxobutanoic acid => L-Methionine. 4-Methylthio-2-oxobutanoic acid + L-Glutamate <=> L-Methionine + 2-Oxoglutarate (R07396, EC 2.6.1.5). Catalysed by tyrosine aminotransferase: TAT (116243851).

Further reactions:
* L-Cystathionine => L-Homocysteine. L-Cystathionine + H2O <=> L-Homocysteine + Ammonia + Pyruvate (R01286, EC 4.4.1.13). Catalysed by kynurenine---oxoglutarate transaminase / cysteine-S-conjugate beta-lyase / glutamine---phenylpyruvate transaminase: KYAT1 (116234217), KYAT3 (116243568).
* L-Homocysteine => L-Methionine. 5-Methyltetrahydrofolate + L-Homocysteine <=> Tetrahydrofolate + L-Methionine (R00946, EC 2.1.1.13). Catalysed by 5-methyltetrahydrofolate--homocysteine methyltransferase: MTR (116228449).
* L-Cystathionine <=> L-Cysteine. L-Cystathionine + H2O <=> L-Cysteine + Ammonia + 2-Oxobutanoate (R01001, EC 4.4.1.1). Catalysed by cystathionine gamma-lyase: CTH (116235878).
* 4-Methylthio-2-oxobutanoic acid => L-Methionine. L-Methionine + H2O + Oxygen <=> 4-Methylthio-2-oxobutanoic acid + Ammonia + Hydrogen peroxide (R00648, EC 1.4.3.2). Catalysed by L-amino-acid oxidase: IL4I1 (116236713).
* S-Adenosyl-L-methionine => S-Adenosyl-L-homocysteine. S-Adenosyl-L-methionine + Glycine <=> S-Adenosyl-L-homocysteine + Sarcosine (R00367, EC 2.1.1.20). Catalysed by glycine N-methyltransferase: GNMT (116231565).
* S-Adenosylmethioninamine => 5'-Methylthioadenosine. S-Adenosylmethioninamine + Spermidine <=> 5'-Methylthioadenosine + Spermine (R02869, EC 2.5.1.22). Catalysed by spermine synthase: SMS (116232749).
* 1,2-Dihydroxy-5-(methylthio)pent-1-en-3-one => 3-(Methylthio)propanoate. 1,2-Dihydroxy-5-(methylthio)pent-1-en-3-one + Oxygen <=> 3-(Methylthio)propanoate + Formate + CO (R07363, EC 1.13.11.53). Catalysed by 1,2-dihydroxy-3-keto-5-methylthiopentene dioxygenase: ADI1.
* L-Homocysteine => L-Methionine. Betaine + L-Homocysteine <=> N,N-Dimethylglycine + L-Methionine (R02821, EC 2.1.1.5). Catalysed by betaine-homocysteine S-methyltransferase: 116239911.
* 2-Oxobutanoate <=> (S)-2-Aminobutanoate. (S)-2-Aminobutanoate + 2-Oxoglutarate <=> 2-Oxobutanoate + L-Glutamate (R10991, EC 2.6.1.42). Catalysed by branched-chain amino acid aminotransferase: BCAT1 (116231808), 116239620.
* (S)-2-Aminobutanoate => gamma-L-Glutamyl-L-2-aminobutyrate. ATP + L-Glutamate + (S)-2-Aminobutanoate <=> ADP + Orthophosphate + gamma-L-Glutamyl-L-2-aminobutyrate (R10993, EC 6.3.2.2). Catalysed by glutamate---cysteine ligase catalytic subunit: GCLC (116240808); glutamate---cysteine ligase regulatory subunit: GCLM (116243479).
* gamma-L-Glutamyl-L-2-aminobutyrate => Ophthalmate. ATP + gamma-L-Glutamyl-L-2-aminobutyrate + Glycine <=> ADP + Orthophosphate + Ophthalmate (R10994, EC 6.3.2.3). Catalysed by glutathione synthase: GSS (116235143).
* 2-Oxobutanoate <=> (S)-2-Aminobutanoate. L-Alanine + 2-Oxobutanoate <=> Pyruvate + (S)-2-Aminobutanoate (R10992, EC 2.6.1.44). Catalysed by alanine-glyoxylate transaminase / (R)-3-amino-2-methylpropionate-pyruvate transaminase: AGXT2 (116238630).
* L-Cysteine <=> Pyruvate. L-Cysteine + H2O <=> Hydrogen sulfide + Pyruvate + Ammonia (R00782, EC 4.4.1.1, 4.4.1.13). Catalysed by kynurenine---oxoglutarate transaminase / cysteine-S-conjugate beta-lyase / glutamine---phenylpyruvate transaminase: KYAT1, KYAT3; cystathionine gamma-lyase: CTH.
* L-Cysteine => 3-Sulfino-L-alanine. L-Cysteine + Oxygen <=> 3-Sulfino-L-alanine (R00893, EC 1.13.11.20). Catalysed by cysteine dioxygenase: CDO1 (116236226).
* 3-Sulfino-L-alanine => 3-Sulfinylpyruvate. 3-Sulfino-L-alanine + 2-Oxoglutarate <=> 3-Sulfinylpyruvate + L-Glutamate (R02619, EC 2.6.1.1). Catalysed by aspartate aminotransferase, cytoplasmic: GOT1 (116231728); aspartate aminotransferase, mitochondrial: GOT2 (116243880).
* Mercaptopyruvate => 3-Mercaptolactate. 3-Mercaptolactate + NAD+ <=> Mercaptopyruvate + NADH + H+ (R03104, EC 1.1.1.27). Catalysed by L-lactate dehydrogenase: LDHB (116231411), 116243001.
* Mercaptopyruvate => Pyruvate. Mercaptopyruvate + Thioredoxin <=> Hydrogen sulfide + Pyruvate + Thioredoxin disulfide (R03105, EC 2.8.1.2). Catalysed by thiosulfate/3-mercaptopyruvate sulfurtransferase: TST (116233305), MPST (116233518).
* L-Cysteine <=> Mercaptopyruvate. L-Cysteine + 2-Oxoglutarate <=> Mercaptopyruvate + Glutamate (R00896, EC 2.6.1.1). Catalysed by aspartate aminotransferase, cytoplasmic: GOT1; aspartate aminotransferase, mitochondrial: GOT2.
* L-Cysteate <=> 3-Sulfopyruvate. L-Cysteate + 2-Oxoglutarate <=> 3-Sulfopyruvate + L-Glutamate (R02433, EC 2.6.1.1). Catalysed by aspartate aminotransferase, cytoplasmic: GOT1; aspartate aminotransferase, mitochondrial: GOT2.
* L-Cystine => Thiocysteine. L-Cystine + H2O <=> Pyruvate + Ammonia + Thiocysteine (R02408, EC 4.4.1.1, 4.4.1.13). Catalysed by kynurenine---oxoglutarate transaminase / cysteine-S-conjugate beta-lyase / glutamine---phenylpyruvate transaminase: KYAT1, KYAT3; cystathionine gamma-lyase: CTH.
* L-Serine => Dehydroalanine. L-Serine <=> Dehydroalanine + H2O (R00590, EC 4.3.1.17). Catalysed by L-serine/L-threonine ammonia-lyase: SDSL (116228327).
* O-Phospho-L-serine <=> 3-Phosphonooxypyruvate. O-Phospho-L-serine + 2-Oxoglutarate <=> 3-Phosphonooxypyruvate + L-Glutamate (R04173, EC 2.6.1.52). Catalysed by phosphoserine aminotransferase: PSAT1 (116234659).
* 3-Phosphonooxypyruvate <=> 3-Phospho-D-glycerate. 3-Phospho-D-glycerate + NAD+ <=> 3-Phosphonooxypyruvate + NADH + H+ (R01513, EC 1.1.1.95). Catalysed by D-3-phosphoglycerate dehydrogenase / 2-oxoglutarate reductase: PHGDH (116230519).
* (2R)-3-Sulfolactate <=> 3-Sulfopyruvate. (2R)-3-Sulfolactate + NAD+ <=> 3-Sulfopyruvate + NADH + H+ (R07136, EC 1.1.1.37). Catalysed by malate dehydrogenase: MDH1 (116232707); malate dehydrogenase: MDH2 (116228146).

Name of this pathway: Cysteine and methionine metabolism - Phasianus colchicus (Ring-necked pheasant)
KEGG pathway pcoc00270
Class: Metabolism > Amino acid metabolism

Modules complete in this genome:
* Methionine degradation (M00035)
* Cysteine biosynthesis, homocysteine + serine => cysteine (M00338)
